Coenzyme A biosynthesis in Halorubrum lipolyticum DSM 21995

Class: Cofactor biosynthesis. Proteins placed by automatic annotation (unreviewed entries).

Sub-pathway: CoA from (R)-pantothenate
Step 3 of 5: phosphopantothenoylcysteine decarboxylase (EC 4.1.1.36); phosphopantothenate--cysteine ligase (CTP) (EC 6.3.2.5). Genes: coaBC (C469_04580, M0P1J5)
  N-[(R)-4-phosphopantothenoyl]-L-cysteine + H(+) = (R)-4'-phosphopantetheine + CO2 [RHEA:16793]
  (R)-4'-phosphopantothenate + L-cysteine + CTP = N-[(R)-4-phosphopantothenoyl]-L-cysteine + CMP + diphosphate + H(+) [RHEA:19397]
Step 4 of 5: pantetheine-phosphate adenylyltransferase (EC 2.7.7.3). Genes: coaD (C469_03755, M0P2T6)
  (R)-4'-phosphopantetheine + ATP + H(+) = 3'-dephospho-CoA + diphosphate [RHEA:19801]

Not placed at a step:
Member: 3-methyl-2-oxobutanoate hydroxymethyltransferase (EC 2.1.2.11). Genes: panB (C469_15008, M0NGG2)
  (6R)-5,10-methylene-5,6,7,8-tetrahydrofolate + 3-methyl-2-oxobutanoate + H2O = 2-dehydropantoate + (6S)-5,6,7,8-tetrahydrofolate [RHEA:11824]
Member: aspartate 1-decarboxylase (EC 4.1.1.11). Genes: mfnA (C469_05862, M0NZH2)
  L-aspartate + H(+) = beta-alanine + CO2 [RHEA:19497]
Member: 4-phosphopantoate--beta-alanine ligase (EC 6.3.2.36). Genes: C469_03170 (M0P1D1)
  (R)-4-phosphopantoate + beta-alanine + ATP = (R)-4'-phosphopantothenate + AMP + diphosphate + H(+) [RHEA:27930]
Member: pantoate kinase (EC 2.7.1.169). Genes: C469_06349 (M0NW45)
  (R)-pantoate + ATP = (R)-4-phosphopantoate + ADP + H(+) [RHEA:28246]
Member: GTP-dependent dephospho-CoA kinase (EC 2.7.1.237). Genes: C469_14446 (M0NL13)
  3'-dephospho-CoA + GTP = GDP + CoA + H(+) [RHEA:61156]
Member: 2-dehydropantoate 2-reductase (EC 1.1.1.169). Genes: C469_07081 (M0NU06)
  (R)-pantoate + NAD(+) = 2-dehydropantoate + NADH + H(+) [RHEA:61292]
  (R)-pantoate + NADP(+) = 2-dehydropantoate + NADPH + H(+) [RHEA:16233]
